EMBL GEMs Microbispora rosea ATCC 12950: Cofactor and Prosthetic Group Biosynthesis
Organism: Microbispora rosea ATCC 12950
130 reactions and 130 genes.
The model file names no subsystems; reactions are grouped by the subsystem or pathway that their identifiers have in BiGG, VMH, KEGG or MetaCyc, so a group may be only a fragment of its pathway.

- Chorismate + L-Glutamine => 4-amino-4-deoxychorismate + L-Glutamate in the cytosol. 4-amino-4-deoxychorismate synthase (EC 2.6.1.85), encoded by WP_076433457.1 or (WP_030511039.1 and WP_076433457.1).
- 4-amino-4-deoxychorismate => 4-Aminobenzoate + H+ + Pyruvate in the cytosol. 4-aminobenzoate synthase (EC 4.1.3.38), encoded by WP_076433229.1 or WP_076433457.1.
- 4-Aminobenzoate + 6-hydroxymethyl-dihydropterin pyrophosphate => Dihydropteroate + Diphosphate in the cytosol. Dihydropteroate synthase (EC 2.5.1.15), encoded by WP_076436717.1 or WP_076439113.1.
- ATP + Dihydropteroate + L-Glutamate => ADP + 7,8-Dihydrofolate + H+ + Phosphate in the cytosol. Dihydrofolate synthase (EC 6.3.2.17), encoded by WP_076434347.1.
- 7,8-Dihydrofolate + H+ + NADPH <=> NADP+ + 5,6,7,8-Tetrahydrofolate in the cytosol. Dihydrofolate reductase (EC 1.5.1.3), encoded by WP_076433362.1.
- Glyceraldehyde 3-phosphate + H+ + Pyruvate => CO2 + 1-deoxy-D-xylulose 5-phosphate in the cytosol. 1-deoxy-D-xylulose 5-phosphate synthase (EC 2.2.1.7), encoded by WP_076434659.1.
- 1-deoxy-D-xylulose 5-phosphate + H+ + NADPH => 2-C-methyl-D-erythritol 4-phosphate + NADP+ in the cytosol. 1-deoxy-D-xylulose reductoisomerase (EC 1.1.1.267), encoded by WP_076441303.1.
- 2-C-methyl-D-erythritol 4-phosphate + CTP + H+ => 4-(cytidine 5'-diphospho)-2-C-methyl-D-erythritol + Diphosphate in the cytosol. 2-C-methyl-D-erythritol 4-phosphate cytidylyltransferase (EC 2.7.7.60), encoded by ACIBK1_RS20455.
- 4-(cytidine 5'-diphospho)-2-C-methyl-D-erythritol + ATP => 2-phospho-4-(cytidine 5'-diphospho)-2-C-methyl-D-erythritol + ADP + H+ in the cytosol. 4-(cytidine 5'-diphospho)-2-C-methyl-D-erythritol kinase (EC 2.7.1.148), encoded by WP_076443334.1.
- 2-phospho-4-(cytidine 5'-diphospho)-2-C-methyl-D-erythritol => 2-C-methyl-D-erythritol 2,4-cyclodiphosphate + CMP in the cytosol. 2-C-methyl-D-erythritol 2,4-cyclodiphosphate synthase (EC 4.6.1.12), encoded by WP_076438412.1.
- 2-C-methyl-D-erythritol 2,4-cyclodiphosphate + NADH => 1-hydroxy-2-methyl-2-(E)-butenyl 4-diphosphate + H2O + NAD+ in the cytosol. 2C-methyl-D-erythritol 2,4 cyclodiphosphate dehydratase, encoded by WP_076441305.1.
- H+ + 1-hydroxy-2-methyl-2-(E)-butenyl 4-diphosphate + NADH => Dimethylallyl diphosphate + H2O + NAD+ in the cytosol. 1-hydroxy-2-methyl-2-(E)-butenyl 4-diphosphate reductase (dmpp) (EC 1.17.1.2), encoded by WP_076432302.1 or WP_076433943.1.
- Dimethylallyl diphosphate + Isopentenyl diphosphate => Geranyl diphosphate + Diphosphate in the cytosol. Dimethylallyltranstransferase (EC 2.5.1.1), encoded by ACIBK1_RS26095 or WP_076439970.1 or WP_083743981.1 or WP_083744119.1.
- Geranyl diphosphate + Isopentenyl diphosphate => Farnesyl diphosphate + Diphosphate in the cytosol. Geranyltranstransferase (EC 2.5.1.10), encoded by ACIBK1_RS29620 or ACIBK1_RS26095 or WP_076433279.1 or WP_076439970.1 or WP_083743981.1.
- Farnesyl diphosphate + 5 Isopentenyl diphosphate => All-trans-Octaprenyl diphosphate + 5 Diphosphate in the cytosol. Octaprenyl pyrophosphate synthase (EC 2.5.1.90), encoded by ACIBK1_RS26095 or WP_076439970.1.
- 1,4-Dihydroxy-2-naphthoate + All-trans-Octaprenyl diphosphate => 2-Demethylmenaquinone 8 + CO2 + H+ + Diphosphate in the cytosol. 1,4-dihydroxy-2-naphthoate octaprenyltransferase, encoded by WP_076440983.1.
- 2-Demethylmenaquinone 8 + S-Adenosyl-L-methionine => S-Adenosyl-L-homocysteine + H+ + Menaquinone 8 in the cytosol. S-adenosylmethione:2-demethylmenaquinone methyltransferase, encoded by WP_036404357.1 or WP_076433918.1 or WP_083744261.1.
- Isopentenyl diphosphate <=> Dimethylallyl diphosphate in the cytosol. Isopentenyl-diphosphate D-isomerase (EC 5.3.3.2), encoded by idi.
- H+ + 1-hydroxy-2-methyl-2-(E)-butenyl 4-diphosphate + NADH => H2O + Isopentenyl diphosphate + NAD+ in the cytosol. 1-hydroxy-2-methyl-2-(E)-butenyl 4-diphosphate reductase (ipdp) (EC 1.17.1.2), encoded by WP_076432302.1 or WP_076433943.1.
- 1-deoxy-D-xylulose 5-phosphate + NAD+ + O-Phospho-4-hydroxy-L-threonine => CO2 + H+ + 2 H2O + NADH + Pyridoxine 5'-phosphate + Phosphate in the cytosol. Pyridoxine 5'-phosphate synthase, no gene assigned.
- O2 + Pyridoxine 5'-phosphate => Hydrogen peroxide + Pyridoxal 5'-phosphate in the cytosol. Pyridoxine 5'-phosphate oxidase (EC 1.4.3.5), encoded by WP_076438482.1.
- L-Alanine + Pyridoxal 5'-phosphate => Pyridoxamine 5'-phosphate + Pyruvate in the cytosol. Alanine transaminase, no gene assigned.
- H2O + Pyridoxamine 5'-phosphate => Phosphate + Pyridoxamine in the cytosol. Hypothetical enyme (EC 3.1.3.74), encoded by WP_076436451.1.
- H2O + O2 + Pyridoxamine 5'-phosphate => Hydrogen peroxide + Ammonium + Pyridoxal 5'-phosphate in the cytosol. Pyridoxamine 5'-phosphate oxidase (EC 1.4.3.5), encoded by WP_076438482.1.
- H2O + Pyridoxal 5'-phosphate => Phosphate + Pyridoxal in the cytosol. Pyridoxal 5-phosphate phosphatase (EC 3.1.3.74), encoded by WP_076436451.1 or WP_076437255.1.
- ATP + Pyridoxal => ADP + H+ + Pyridoxal 5'-phosphate in the cytosol. Pyridoxal kinase (EC 2.7.1.35), no gene assigned.
- H2O + Pyridoxine 5'-phosphate => Phosphate + Pyridoxine in the cytosol. Pyridoxine 5-phosphate phosphatase (EC 3.1.3.74), encoded by WP_076436451.1 or WP_076437255.1.
- ATP + L-Cysteine + 1-deoxy-D-xylulose 5-phosphate + L-Tyrosine => 4-Methyl-5-(2-phosphoethyl)-thiazole + L-Alanine + AMP + CO2 + H+ + H2O + Diphosphate + 4-Hydroxy-benzyl alcohol in the cytosol. Thiazole phosphate synthesis, encoded by WP_076432056.1 or WP_076432058.1.
- 2-Methyl-4-amino-5-hydroxymethylpyrimidine diphosphate + 4-Methyl-5-(2-phosphoethyl)-thiazole + H+ => Diphosphate + Thiamin monophosphate in the cytosol. Thiamine-phosphate diphosphorylase (EC 2.5.1.3), encoded by WP_076436957.1 or WP_083743907.1.
- ATP + Thiamin monophosphate => ADP + Thiamine diphosphate in the cytosol. Thiamine-phosphate kinase (EC 2.7.4.16), encoded by thiI or WP_076434305.1 or WP_076436953.1.
- 2-Oxoglutarate + H+ + Thiamine diphosphate => CO2 + Succinate semialdehyde-thiamin diphosphate anion in the cytosol. 2-oxoglutarate decarboxylase (EC 4.1.1.71), encoded by menD.
- Isochorismate + Succinate semialdehyde-thiamin diphosphate anion => 2-Succinyl-6-hydroxy-2,4-cyclohexadiene-1-carboxylate + Pyruvate + Thiamine diphosphate in the cytosol. 2-succinyl-6-hydroxy-2,4-cyclohexadiene 1-carboxylate synthase, encoded by menD.
- 2-Succinyl-6-hydroxy-2,4-cyclohexadiene-1-carboxylate => H2O + O-Succinylbenzoate in the cytosol. O-succinylbenzoate-CoA synthase (EC 4.2.1.113), encoded by WP_076441494.1.
- ATP + CoA + O-Succinylbenzoate => AMP + Diphosphate + O-Succinylbenzoyl-CoA in the cytosol. O-succinylbenzoate-CoA ligase (EC 6.2.1.26), encoded by WP_076443171.1 or WP_083744335.1.
- H+ + O-Succinylbenzoyl-CoA => 1,4-dihydroxy-2-napthoyl-CoA + H2O in the cytosol. 1,4-dihydroxy-2-napthoyl-CoA synthase, encoded by WP_076435907.1.
- 1,4-dihydroxy-2-napthoyl-CoA + H2O => CoA + 1,4-Dihydroxy-2-naphthoate + H+ in the cytosol. 1,4-dihydroxy-2-napthoyl-CoA thioesterase, no gene assigned.
- O-Succinylbenzoyl-CoA => CoA + 1,4-Dihydroxy-2-naphthoate in the cytosol. Naphthoate synthase (EC 4.1.3.36), encoded by WP_076435907.1.
- 2 H2O + Thiamine diphosphate => H+ + 2 Phosphate + Thiamin in the cytosol. Acidphosphatase (EC 3.1.3.2), encoded by ACIBK1_RS20030.
- ATP + Thiamin => ADP + H+ + Thiamin monophosphate in the cytosol. Thiamine kinase (EC 2.7.1.89), encoded by WP_083744302.1.
- ATP + L-Cysteine + L-Glutamate => ADP + Gamma-L-Glutamyl-L-cysteine + H+ + Phosphate in the cytosol. Gamma-glutamylcysteine synthetase (EC 6.3.2.2), encoded by WP_076441157.1.
- ATP + Gamma-L-Glutamyl-L-cysteine + Glycine => ADP + Reduced glutathione + H+ + Phosphate in the cytosol. Glutathione synthetase (EC 6.3.2.3), no gene assigned.
- Formaldehyde + Reduced glutathione <=> Hydroxymethylglutathione in the cytosol. Formaldehyde glutathione ligase (spontaneous) (EC 4.4.1.22), spontaneous (no gene).
- Hydroxymethylglutathione + NAD+ <=> S-Formylglutathione + H+ + NADH in the cytosol. Formaldehyde dehydrogenase (EC 1.1.1, 1.1.1.284), encoded by WP_030506198.1.
- S-Formylglutathione + H2O => Formate + Reduced glutathione + H+ in the cytosol. S-Formylglutathione hydralase (EC 3.1.2.12), encoded by WP_083744014.1.
- Oxidized glutathione + H+ + NADPH <=> 2 Reduced glutathione + NADP+ in the cytosol. Glutathione oxidoreductase (EC 1.8.1.7), no gene assigned.
- ATP + L-Glutamate + TRNA (Glu) => AMP + L-Glutamyl-tRNA(Glu) + Diphosphate in the cytosol. Glutamyl-tRNA synthetase (EC 6.1.1.24), encoded by WP_076436909.1.
- L-Glutamyl-tRNA(Glu) + H+ + NADPH => L-Glutamate 1-semialdehyde + NADP+ + TRNA (Glu) in the cytosol. Glutamyl-tRNA reductase (EC 1.2.1.70), encoded by WP_076439994.1.
- L-Glutamate 1-semialdehyde <=> 5-Amino-4-oxopentanoate in the cytosol. Glutamate-1-semialdehyde aminotransferase (EC 5.4.3.8), encoded by ACIBK1_RS13520 or WP_076439986.1 or WP_076441099.1.
- 2 5-Amino-4-oxopentanoate => H+ + 2 H2O + Porphobilinogen in the cytosol. Porphobilinogen synthase (EC 4.2.1.24), encoded by WP_076439990.1.
- H2O + 4 Porphobilinogen => Hydroxymethylbilane + 4 Ammonium in the cytosol. Hydroxymethylbilane synthase (EC 4.3.1.8), encoded by WP_030506834.1.
- Hydroxymethylbilane => H2O + Uroporphyrinogen III in the cytosol. Uroporphyrinogen-III synthase (EC 4.2.1.75), encoded by WP_076439992.1 or ACIBK1_RS13400.
- 2 S-Adenosyl-L-methionine + Uroporphyrinogen III => 2 S-Adenosyl-L-homocysteine + Dihydrosirohydrochlorin + H+ in the cytosol. Uroporphyrinogen methyltransferase (EC 2.1.1.107), encoded by WP_030509629.1.
- Dihydrosirohydrochlorin + NAD+ => H+ + NADH + Sirohydrochlorin in the cytosol. Sirohydrochlorin dehydrogenase (NAD) (EC 1.3.1.76), encoded by WP_030509629.1.
- Fe2+ + Sirohydrochlorin => 3 H+ + Siroheme in the cytosol. Sirohydrochlorin ferrochelatase (EC 4.99.1.4), encoded by WP_030509629.1.
- Dihydrosirohydrochlorin + NAD+ => H+ + NADH + Sirohydrochlorin 2 in the cytosol. SHCHD3, encoded by WP_030509629.1.
- 4 H+ + Uroporphyrinogen III => 4 CO2 + Coproporphyrinogen III in the cytosol. Uroporphyrinogen decarboxylase (uroporphyrinogen III) (EC 4.1.1.37), encoded by WP_076434670.1.
- Coproporphyrinogen III + 2 H+ + O2 => 2 CO2 + 2 H2O + Protoporphyrinogen IX in the cytosol. Coproporphyrinogen oxidase (O2 required) (EC 1.3.3.3), encoded by WP_076437824.1 or WP_083744500.1.
- 1.5 O2 + Protoporphyrinogen IX => 3 H2O + Protoporphyrin in the cytosol. Protoporphyrinogen oxidase (aerobic) (EC 1.3.3.4), encoded by WP_076434676.1 or WP_076441901.1.
- Fe2+ + Protoporphyrin => 2 H+ + Protoheme in the cytosol. Ferrochelatase (EC 4.99.1.1), encoded by WP_076434629.1.
- 2 S-Adenosyl-L-methionine + Coproporphyrinogen III => 2 CO2 + 2 5'-Deoxyadenosine + 2 L-Methionine + Protoporphyrinogen IX in the cytosol. Oxygen Independent coproporphyrinogen-III oxidase (EC 1.3.99.22), encoded by WP_083744500.1.
- 5'-Deoxyadenosine + H2O => 5'-deoxyribose + Adenine in the cytosol. 5'-deoxyadenosine nuclosidase, no gene assigned.
- L-Glutamate + 2-Oxo-3-hydroxy-4-phosphobutanoate <=> 2-Oxoglutarate + O-Phospho-4-hydroxy-L-threonine in the cytosol. O-Phospho-4-hydroxy-L-threonine:2-oxoglutarate aminotransferase (EC 2.6.1.52), encoded by WP_076438478.1.
- H2O + O-Phospho-4-hydroxy-L-threonine => 4-Hydroxy-L-threonine + Phosphate in the cytosol. 4-Hydroxy-L-threonine synthase (EC 4.2.3.1), encoded by WP_076434827.1.
- 2-Demethylmenaquinol 8 + S-Adenosyl-L-methionine => S-Adenosyl-L-homocysteine + H+ + Menaquinol 8 in the cytosol. S-adenosylmethione:2-demthylmenaquinole methyltransferase (menaquinone 8) (EC 2.1.1.163), encoded by WP_030508760.1 or WP_076438226.1 or WP_083744261.1.
- L-Aspartate + H+ => Beta-Alanine + CO2 in the cytosol. Aspartate 1-decarboxylase (EC 4.1.1.15), encoded by panD or WP_083744214.1.
- Beta-Alanine + ATP + (R)-Pantoate => AMP + H+ + (R)-Pantothenate + Diphosphate in the cytosol. Pantothenate synthase (EC 6.3.2.1), encoded by WP_030507966.1.
- ATP + (R)-Pantothenate => D-4'-Phosphopantothenate + ADP + H+ in the cytosol. Pantothenate kinase (EC 2.7.1.33), encoded by ACIBK1_RS00855 or WP_076432538.1.
- D-4'-Phosphopantothenate + CTP + L-Cysteine => N-((R)-4-Phosphopantothenoyl)-L-cysteine + CMP + H+ + Diphosphate in the cytosol. Phosphopantothenate-cysteine ligase (EC 6.3.2.5), encoded by WP_076432074.1 or WP_083744378.1.
- N-((R)-4-Phosphopantothenoyl)-L-cysteine + H+ => CO2 + Pantetheine 4'-phosphate in the cytosol. Phosphopantothenoylcysteine decarboxylase (EC 4.1.1.36), encoded by WP_076432074.1 or WP_083744378.1.
- ATP + H+ + Pantetheine 4'-phosphate => Dephospho-CoA + Diphosphate in the cytosol. Pantetheine-phosphate adenylyltransferase (EC 2.7.7.3), encoded by coaD.
- ATP + Dephospho-CoA => ADP + CoA + H+ in the cytosol. Dephospho-CoA kinase (EC 2.7.1.24), encoded by WP_076432307.1.
- L-Aspartate + Fumarate => H+ + Iminoaspartate + Succinate in the cytosol. L-aspartate oxidase (EC 1.5.99), encoded by WP_076439097.1.
- Dihydroxyacetone phosphate + Iminoaspartate => 2 H2O + Phosphate + Quinolinate in the cytosol. Quinolinate synthase (EC 2.5.1.72), encoded by WP_051761863.1.
- 2 H+ + 5-Phospho-alpha-D-ribose 1-diphosphate + Quinolinate => CO2 + Nicotinate D-ribonucleotide + Diphosphate in the cytosol. Nicotinate-nucleotide diphosphorylase (carboxylating) (EC 2.4.2.19), no gene assigned.
- L-Cysteine + Dethiobiotin => L-Alanine + Biotin + 2 H+ in the cytosol. Biotin synthase (ala-L producing), encoded by WP_076442184.1.
- Dethiobiotin + 2 Sulfur <=> Biotin + Hydrogen sulfide in the cytosol. Biotin synthase (EC 2.8.1.6), encoded by WP_076442184.1.
- ATP + Cobinamide + H+ <=> Adenosyl cobinamide + Inorganic triphosphate in the cytosol. Cobinamide adenyltransferase (EC 2.5.1.17), encoded by cobO.
- ATP + Cob(I)alamin + H+ <=> Adenosylcobalamin + Inorganic triphosphate in the cytosol. Cob(I)alamin adenosyltransferase (EC 2.5.1.17), encoded by cobO.
- ATP + Cobinamide + H2O => Adenosyl cobinamide + Phosphate + Diphosphate in the cytosol. Cobinamide adenyltransferase, no gene assigned.
- ATP + Cob(I)alamin + H2O => Adenosylcobalamin + Phosphate + Diphosphate in the cytosol. Cob(I)alamin adenosyltransferase (EC 2.5.1.17), no gene assigned.
- D-Ribulose 5-phosphate => 3,4-dihydroxy-2-butanone 4-phosphate + Formate + H+ in the cytosol. 3,4-Dihydroxy-2-butanone-4-phosphate synthase (EC 4.1.99.12), no gene assigned.
- 4-(1-D-Ribitylamino)-5-aminouracil + 3,4-dihydroxy-2-butanone 4-phosphate => 6,7-Dimethyl-8-(1-D-ribityl)lumazine + 2 H2O + Phosphate in the cytosol. Riboflavin synthase (EC 2.5.1.78), encoded by WP_076432100.1 and WP_076432106.1.
- 2 6,7-Dimethyl-8-(1-D-ribityl)lumazine => 4-(1-D-Ribitylamino)-5-aminouracil + Riboflavin in the cytosol. Riboflavin synthase (EC 2.5.1.9), encoded by WP_076432100.1 and WP_076432106.1.
- ATP + Riboflavin => ADP + FMN + H+ in the cytosol. Riboflavin kinase (EC 2.7.1.26), encoded by WP_030510716.1 or WP_081903438.1.
- ATP + FMN + H+ => FAD + Diphosphate in the cytosol. FMN adenylyltransferase (EC 2.7.7.2), encoded by WP_030510716.1.
- FMN + H+ + NADH => Reduced FMN + NAD+ in the cytosol. FMN reductase (EC 1.5.1.42), encoded by ACIBK1_RS26730 or WP_076436243.1 or WP_076440830.1.
- FMN + H+ + NADPH => Reduced FMN + NADP+ in the cytosol. FMN reductase (EC 1.5.1.39), encoded by ACIBK1_RS26730 or WP_076440830.1.
- ATP + 1-deoxy-D-xylulose => ADP + 1-deoxy-D-xylulose 5-phosphate + H+ in the cytosol. 1-Deoxy-D-xylulose kinase (EC 2.7.1), encoded by WP_076436267.1.
- D-Erythrose 4-phosphate + H2O + NAD+ <=> 4-Phospho-D-erythronate + 2 H+ + NADH in the cytosol. Erythrose 4-phosphate dehydrogenase (EC 1.2.1.72), encoded by WP_030511521.1.
- 4-Phospho-D-erythronate + NAD+ <=> H+ + NADH + 2-Oxo-3-hydroxy-4-phosphobutanoate in the cytosol. Erythronate 4-phosphate (4per) dehydrogenase (EC 1.1.1.290), no gene assigned.
- Reduced glutathione + H2O => Cys-Gly + L-Glutamate in the periplasm. Glutathione hydralase (periplasmic) (EC 3.4.19, 3.4.19.13), encoded by WP_076441821.1.
- GTP + H2O => 2-Amino-4-hydroxy-6-(erythro-1,2,3-trihydroxypropyl)dihydropteridine triphosphate + Formate + H+ in the cytosol. GTP cyclohydrolase I (EC 3.5.4.16), encoded by folE or WP_076434021.1 or WP_076443091.1.
- 2-Amino-4-hydroxy-6-(erythro-1,2,3-trihydroxypropyl)dihydropteridine triphosphate + H2O => Dihydroneopterin monophosphate + H+ + Diphosphate in the cytosol. Dihydroneopterin triphosphate pyrophosphatase (EC 3.6.1.67), encoded by WP_076442306.1 or WP_076442470.1 or WP_081904028.1 or WP_083744325.1.
- Dihydroneopterin monophosphate + H2O => Dihydroneopterin + Phosphate in the cytosol. Dihydroneopterin monophosphate dephosphorylase (EC 3.6.1.-), encoded by WP_076432009.1 or WP_076442306.1 or WP_083744325.1 or WP_083744464.1.
- Dihydroneopterin <=> 6-hydroxymethyl dihydropterin + Glycolaldehyde in the cytosol. Dihydroneopterin aldolase reversible (EC 4.1.2.25), encoded by WP_030507957.1.
- 6-hydroxymethyl dihydropterin + ATP => 6-hydroxymethyl-dihydropterin pyrophosphate + AMP + H+ in the cytosol. 6-hydroxymethyl-dihydropterin pyrophosphokinase (EC 2.7.6.3), no gene assigned.
- GTP + 3 H2O => 2,5-Diamino-6-(ribosylamino)-4-(3H)-pyrimidinone 5'-phosphate + Formate + 2 H+ + Diphosphate in the cytosol. GTP cyclohydrolase II (25drapp) (EC 3.5.4.25), no gene assigned.
- 2,5-Diamino-6-(ribosylamino)-4-(3H)-pyrimidinone 5'-phosphate + H+ + H2O => 5-Amino-6-(5'-phosphoribosylamino)uracil + Ammonium in the cytosol. Diaminohydroxyphosphoribosylaminopryrimidine deaminase (25drapp) (EC 3.5.4.26), encoded by WP_076432098.1.
- 5-Amino-6-(5'-phosphoribosylamino)uracil + H+ + NADPH => 5-Amino-6-(5'-phosphoribitylamino)uracil + NADP+ in the cytosol. 5-amino-6-(5-phosphoribosylamino)uracil reductase (EC 1.1.1.193), encoded by WP_076432098.1 or WP_076434685.1.
- 5-Amino-6-(5'-phosphoribitylamino)uracil + H2O => 4-(1-D-Ribitylamino)-5-aminouracil + Phosphate in the cytosol. Pyrimidine phosphatase (EC 3.1.3.-), no gene assigned.
- ATP + GTP => AMP + Guanosine 3'-diphosphate 5'-triphosphate + H+ in the cytosol. GTP diphosphokinase (EC 2.7.6.5), encoded by WP_030504953.1.
- Guanosine 3'-diphosphate 5'-triphosphate + H2O => GTP + Diphosphate in the cytosol. Guanosine 3'-diphosphate 5'-triphosphate 3'-diphosphatase (EC 3.1.7.2), encoded by WP_076433996.1.
- Guanosine 3'-diphosphate 5'-triphosphate + H2O => H+ + Phosphate + Guanosine 3',5'-bis(diphosphate) in the cytosol. Guanosine-5'-triphosphate,3'-diphosphate diphosphatase (EC 3.6.1.40), encoded by WP_076433995.1.
- H2O + Guanosine 3',5'-bis(diphosphate) => GDP + Diphosphate in the cytosol. Guanosine-3',5'-bis(diphosphate) 3'-diphosphatase (EC 3.1.7.2), encoded by WP_076433996.1.
- 4-Amino-5-hydroxymethyl-2-methylpyrimidine + ATP => 4-Amino-2-methyl-5-phosphomethylpyrimidine + ADP + H+ in the cytosol. Hydroxymethylpyrimidine kinase (ATP) (EC 2.7.1.49), encoded by WP_076434390.1 or WP_076436957.1 or WP_076437216.1.
- 4-Amino-2-methyl-5-phosphomethylpyrimidine + ATP => 2-Methyl-4-amino-5-hydroxymethylpyrimidine diphosphate + ADP in the cytosol. Phosphomethylpyrimidine kinase (EC 2.7.4.7), encoded by WP_076436957.1.
- Chorismate <=> Isochorismate in the cytosol. Isochorismate synthase (EC 5.4.4.2), encoded by WP_083744336.1.
- H2O + Isochorismate => 2,3-Dihydro-2,3-dihydroxybenzoate + Pyruvate in the cytosol. Isochorismatase (EC 3.3.2.1), encoded by WP_076433054.1.
- 2,3-Dihydro-2,3-dihydroxybenzoate + NAD+ <=> 2,3-Dihydroxybenzoate + H+ + NADH in the cytosol. 2,3-dihydro-2,3-dihydroxybenzoate dehydrogenase (EC 1.3.1.28), encoded by ACIBK1_RS27130 or WP_076434491.1.
- 2,3-Dihydroxybenzoate + ATP + H+ => (2,3-Dihydroxybenzoyl)adenylate + Diphosphate in the cytosol. 2,3-dihydroxybenzoate adenylate synthase (EC 2.7.7.58), no gene assigned.
- 3 (2,3-Dihydroxybenzoyl)adenylate + 3 L-seryl-AMP => 6 AMP + Enterochelin + 9 H+ in the cytosol. Enterochelin synthase, encoded by WP_076431780.1 or WP_076435749.1.
- H+ + Octanoyl-ACP (n-C8:0ACP) => Acyl carrier protein + Octanoate (protein bound) in the cytosol. Lipoyl(octanoyl) transferase, encoded by WP_076435583.1.
- [4Fe-4S] iron-sulfur cluster + 2 S-Adenosyl-L-methionine + H+ + NAD+ + Octanoate (protein bound) => [2Fe-2S] iron-sulfur cluster + 2 5'-Deoxyadenosine + 2 Fe2+ + Lipoate (protein bound) + 2 L-Methionine + NADH in the cytosol. Lipoate synthase, encoded by lipA.
- [2Fe-2S] iron-sulfur cluster + S-Adenosyl-L-methionine + Dethiobiotin => [2Fe-1S] desulfurated iron-sulfur cluster + Biotin + 5'-Deoxyadenosine + H+ + L-Methionine in the cytosol. Biotin synthase, no gene assigned.
- [2Fe-1S] desulfurated iron-sulfur cluster + IscS with bound sulfur + IscU scaffold protein => 4 H+ + IscS sulfur acceptor protein + IscU with bound [2Fe-2S] cluster in the cytosol. ISC [2Fe-2S] regeneration, encoded by WP_030506121.1 and sufU.
- L-Cysteine + IscS sulfur acceptor protein => L-Alanine + IscS with bound sulfur in the cytosol. ISC Cysteine desulfuration, encoded by WP_030506121.1.
- FADH2 + 2 Fe2+ + 2 IscS with bound sulfur + IscU with bound [2Fe-2S] cluster => FAD + 6 H+ + 2 IscS sulfur acceptor protein + IscU with two bound [2Fe-2S] clusters in the cytosol. ISC [2Fe-2S] Synthesis II, encoded by WP_030506121.1 and sufU.
- FADH2 + 2 H+ + IscU with two bound [2Fe-2S] clusters => FAD + IscU with bound [4Fe-4S] cluster in the cytosol. ISC [4Fe-4S] Reduction, encoded by WP_030506121.1 and sufU.
- 4 H+ + IscU with bound [4Fe-4S] cluster => [4Fe-4S] iron-sulfur cluster + IscU scaffold protein in the cytosol. ISC [4Fe-4S] Transfer, encoded by WP_030506121.1 and sufU.
- 4 H+ + IscU with bound [2Fe-2S] cluster => [2Fe-2S] iron-sulfur cluster + IscU scaffold protein in the cytosol. ISC [2Fe-2S] Transfer, encoded by WP_030506121.1 and sufU.
- 3-Methyl-2-oxobutanoate + H2O + 5,10-Methylenetetrahydrofolate => 2-Dehydropantoate + 5,6,7,8-Tetrahydrofolate in the cytosol. 3-methyl-2-oxobutanoate hydroxymethyltransferase (EC 2.1.2.11), encoded by WP_030508198.1.
- 2-Dehydropantoate + H+ + NADPH => NADP+ + (R)-Pantoate in the cytosol. 2-dehydropantoate 2-reductase (EC 1.1.1.169), encoded by WP_030506097.1 or WP_076441957.1.
- H2O + NAD+ => AMP + 2 H+ + NMN in the cytosol. NAD diphosphatase (EC 3.6.1.9), encoded by WP_076436987.1 or WP_083744038.1.
- H2O + NMN => H+ + Nicotinamide + Alpha-D-Ribose 5-phosphate in the cytosol. NMN nucleosidase (EC 3.2.2.14), no gene assigned.
- H2O + Nicotinamide => Nicotinate + Ammonium in the cytosol. Nicotinamidase (EC 3.5.1.19), encoded by WP_076434857.1 or WP_076435133.1 or WP_076442659.1.
- ATP + NAD+ => ADP + H+ + NADP+ in the cytosol. NAD kinase (EC 2.7.1.23), encoded by WP_051761286.1 or WP_083744803.1.
- ATP + Deamino-NAD+ + Ammonium => AMP + H+ + NAD+ + Diphosphate in the cytosol. NAD synthase (nh3) (EC 6.3.1.5), encoded by WP_076431904.1.
- H2O + NMN => Phosphate + N Ribosylnicotinamide C11H15N2O5 in the extracellular space. Nmn hydrolysis (EC 3.1.3.5), encoded by WP_076443089.1.
- ATP + N Ribosylnicotinamide C11H15N2O5 => ADP + H+ + NMN in the cytosol. Ribosylnicotinamide kinase (EC 2.7.1.22), encoded by WP_076434771.1.
- ATP + H+ + L-Serine <=> Diphosphate + L-seryl-AMP in the cytosol. (L-seryl)adenylate synthase, encoded by WP_076433522.1.